Cyanoamino acid metabolism - Shewanella algae
KEGG pathway salg00460
Organism: Shewanella algae (Prokaryotes > Bacteria > other Gammaproteobacteria > Shewanella)
Derived from the reference map by orthology, which does not show that the pathway is active here.
Only part of this genome's gene assignments is listed here.
Class: Metabolism > Metabolism of other amino acids

Reactions
  Glycine <=> L-Serine. 5,10-Methylenetetrahydrofolate + Glycine + H2O <=> Tetrahydrofolate + L-Serine (R00945, EC 2.1.2.1). Catalysed by glycine hydroxymethyltransferase: glyA (BS332_13835).
